Organism: Lupinus albus
Source: MapMan bin assignment (PLAZA 5.0)

Cytosolic glucanotransferase (1):
Lalb_Chr14g0365451

Cytosolic alpha-glucan phosphorylase (1):
Lalb_Chr15g0082621

MapMan bin: Carbohydrate metabolism > starch metabolism > degradation > maltose metabolism
Identifier: 3.2.3.5
Parent bin: Carbohydrate metabolism > starch metabolism > degradation
Child terms with annotated genes: Carbohydrate metabolism > starch metabolism > degradation > maltose metabolism > cytosolic glucanotransferase (DPE2) (1); Carbohydrate metabolism > starch metabolism > degradation > maltose metabolism > cytosolic alpha-glucan phosphorylase (1)
